Riboflavin biosynthesis in Rhizoclosmatium globosum

Class: Cofactor biosynthesis. Proteins placed by automatic annotation (unreviewed entries).

Sub-pathway: riboflavin from 2-hydroxy-3-oxobutyl phosphate and 5-amino-6-(D-ribitylamino)uracil
Step 1 of 2: 6,7-dimethyl-8-ribityllumazine synthase (EC 2.5.1.78). Genes: BCR33DRAFT_712327 (A0A1Y2D0I7)
  (2S)-2-hydroxy-3-oxobutyl phosphate + 5-amino-6-(D-ribitylamino)uracil = 6,7-dimethyl-8-(1-D-ribityl)lumazine + phosphate + 2 H2O + H(+) [RHEA:26152]

Not placed at a step:
Other members. Genes: BCR33DRAFT_720430 (A0A1Y2BWR1)
